Fatty acid beta-oxidation in Rhodanobacter lindaniclasticus

Class: Lipid metabolism. Proteins placed by automatic annotation (unreviewed entries).

Member: long-chain-acyl-CoA dehydrogenase (EC 1.3.8.8); medium-chain acyl-CoA dehydrogenase (EC 1.3.8.7). Genes: fadE (B1991_04635, A0A4S3KIU0)
  a long-chain 2,3-saturated fatty acyl-CoA + oxidized [electron-transfer flavoprotein] + H(+) = a long-chain (2E)-enoyl-CoA + reduced [electron-transfer flavoprotein] [RHEA:17721]
  a medium-chain 2,3-saturated fatty acyl-CoA + oxidized [electron-transfer flavoprotein] + H(+) = a medium-chain (2E)-enoyl-CoA + reduced [electron-transfer flavoprotein] [RHEA:14477]
Member: 3-hydroxyacyl-CoA dehydrogenase (EC 1.1.1.35). Genes: B1991_12510 (A0A4S3KFC2), B1991_09715 (A0A4S3KGV3)
  a (3S)-3-hydroxyacyl-CoA + NAD(+) = a 3-oxoacyl-CoA + NADH + H(+) [RHEA:22432]
